Organism: Medicago truncatula. Proteins placed by automatic annotation (unreviewed entries).

Sub-pathway: L-serine from 3-phospho-D-glycerate
Step 1 of 3: phosphoglycerate dehydrogenase (EC 1.1.1.95). Genes: MTR_4g005880 (G7JVK0), MTR_1g107480 (A0A072VR00)
  (2R)-3-phosphoglycerate + NAD(+) = 3-phosphooxypyruvate + NADH + H(+) [RHEA:12641]
Step 2 of 3: phosphoserine transaminase (EC 2.6.1.52). Genes: MTR_8g074010 (G7L9H1)
  O-phospho-L-serine + 2-oxoglutarate = 3-phosphooxypyruvate + L-glutamate [RHEA:14329]
  4-(phosphooxy)-L-threonine + 2-oxoglutarate = (R)-3-hydroxy-2-oxo-4-phosphooxybutanoate + L-glutamate [RHEA:16573]

Pathway: L-serine biosynthesis (amino-acid biosynthesis) in Medicago truncatula.
